Organism: Streptomyces dysideae. Proteins placed by automatic annotation (unreviewed entries).

Member: 3-hydroxyacyl-CoA dehydrogenase (EC 1.1.1.35). Genes: AQJ91_20710 (A0A101UYQ3), AQJ91_12500 (A0A124IF95)
  a (3S)-3-hydroxyacyl-CoA + NAD(+) = a 3-oxoacyl-CoA + NADH + H(+) [RHEA:22432]

Pathway: fatty acid beta-oxidation (lipid metabolism) in Streptomyces dysideae.
